Organism: Homo sapiens
Source: HumanCyc 17.1
This pathway was predicted computationally in this organism.

Steps:
1. L-serine => ammonia + H+ + pyruvate (EC 4.3.1.17)
   enzyme: L-serine dehydratase, encoded by SDS
   enzyme: Serine dehydratase-like, encoded by SDSL

Genes (3): SDS, SDSL, RIDA

Pathway name: L-serine degradation

Identifier: SERDEG-PWY
Pathway class: L-serine Degradation
Evidence: computational
